Pathway: Phenylalanine metabolism - Amycolatopsis mediterranei S699
KEGG pathway amm00360
Organism: Amycolatopsis mediterranei S699 (Prokaryotes > Bacteria > Actinomycetota > Amycolatopsis)
Genes are placed on KEGG's reference pathway by orthology. The organism may not use every step.
Class: Metabolism > Amino acid metabolism

## Trans-cinnamate degradation, trans-cinnamate => acetyl-CoA (module M00545, complete in this genome)
(1) trans-Cinnamate => cis-3-(3-Carboxyethenyl)-3,5-cyclohexadiene-1,2-diol. trans-Cinnamate + Oxygen + NADH + H+ <=> cis-3-(3-Carboxyethenyl)-3,5-cyclohexadiene-1,2-diol + NAD+ (R06783, EC 1.14.12.19). Catalysed by 3-phenylpropionate/trans-cinnamate dioxygenase ferredoxin reductase component: AMES_4329, hcaD (AMES_0391), AMES_1817; 3-phenylpropionate/trans-cinnamate dioxygenase ferredoxin component: hcaC (AMES_7450), hcaC (AMES_7875).
(2) cis-3-(3-Carboxyethenyl)-3,5-cyclohexadiene-1,2-diol => trans-2,3-Dihydroxycinnamate. Reaction R06785. No gene is listed for this step.
(3) From the substrate of step 1: trans-Cinnamate => trans-3-Hydroxycinnamate. Reaction R06781. No gene is listed for this step.
(4) trans-3-Hydroxycinnamate => trans-2,3-Dihydroxycinnamate. trans-3-Hydroxycinnamate + Oxygen + NADH + H+ <=> trans-2,3-Dihydroxycinnamate + H2O + NAD+ (R06787, EC 1.14.13.127). Catalysed by 3-(3-hydroxy-phenyl)propionate hydroxylase: mhpA (AMES_5286).
(5) trans-2,3-Dihydroxycinnamate => 2-Hydroxy-6-ketononatrienedioate. trans-2,3-Dihydroxycinnamate + Oxygen <=> 2-Hydroxy-6-ketononatrienedioate (R06788, EC 1.13.11.16). Catalysed by 2,3-dihydroxyphenylpropionate 1,2-dioxygenase: mhpB (AMES_5632).
(6) 2-Hydroxy-6-ketononatrienedioate => 2-Hydroxy-2,4-pentadienoate. 2-Hydroxy-6-ketononatrienedioate + H2O <=> 2-Hydroxy-2,4-pentadienoate + Fumarate (R06789, EC 3.7.1.14). Catalysed by 2-hydroxy-6-oxonona-2,4-dienedioate hydrolase: mhpC (AMES_5631).
(7) 2-Hydroxy-2,4-pentadienoate => 4-Hydroxy-2-oxopentanoate. 2-Hydroxy-2,4-pentadienoate + H2O <=> 4-Hydroxy-2-oxopentanoate (R02601, EC 4.2.1.80). Catalysed by 2-keto-4-pentenoate hydratase: AMES_8492.
(8) 4-Hydroxy-2-oxopentanoate => Acetaldehyde. Acetaldehyde + Pyruvate <=> 4-Hydroxy-2-oxopentanoate (R00750, EC 4.1.3.39). Catalysed by 4-hydroxy 2-oxovalerate aldolase: mhpE (AMES_4170).
(9) Acetaldehyde <=> Acetyl-CoA. Acetaldehyde + CoA + NAD+ <=> Acetyl-CoA + NADH + H+ (R00228, EC 1.2.1.10). Catalysed by acetaldehyde dehydrogenase: mhpF (AMES_4169).

## Phenylacetate degradation, phenylaxetate => acetyl-CoA/succinyl-CoA (module M00878, partly present)
(1) Phenylacetic acid => Phenylacetyl-CoA. ATP + Phenylacetic acid + CoA <=> AMP + Diphosphate + Phenylacetyl-CoA (R02539, EC 6.2.1.30). Catalysed by phenylacetate-CoA ligase: paaK (AMES_3776), paaK (AMES_1551).
(2) Phenylacetyl-CoA => 2-(1,2-Epoxy-1,2-dihydrophenyl)acetyl-CoA. Phenylacetyl-CoA + Oxygen + NADPH + H+ <=> 2-(1,2-Epoxy-1,2-dihydrophenyl)acetyl-CoA + H2O + NADP+ (R09838, EC 1.14.13.149). Catalysed by ring-1,2-phenylacetyl-CoA epoxidase subunit PaaA: paaA (AMES_1554); ring-1,2-phenylacetyl-CoA epoxidase subunit PaaB: paaB (AMES_1555); ring-1,2-phenylacetyl-CoA epoxidase subunit PaaC: paaC (AMES_1556); ring-1,2-phenylacetyl-CoA epoxidase subunit PaaD: paaD (AMES_1557); ring-1,2-phenylacetyl-CoA epoxidase subunit PaaE: paaE (AMES_1559).
(3) 2-(1,2-Epoxy-1,2-dihydrophenyl)acetyl-CoA <=> 2-Oxepin-2(3H)-ylideneacetyl-CoA (R09837, EC 5.3.3.18). Catalysed by 2-(1,2-epoxy-1,2-dihydrophenyl)acetyl-CoA isomerase: paaG (AMES_1055), paaG (AMES_8269), paaG (AMES_3095).
(4) 2-Oxepin-2(3H)-ylideneacetyl-CoA => 3-Oxo-5,6-dehydrosuberyl-CoA semialdehyde. 2-Oxepin-2(3H)-ylideneacetyl-CoA + H2O <=> 3-Oxo-5,6-dehydrosuberyl-CoA semialdehyde (R09836, EC 3.3.2.12). Catalysed by oxepin-CoA hydrolase / 3-oxo-5,6-dehydrosuberyl-CoA semialdehyde dehydrogenase: paaZ (AMES_1553).
(5) 3-Oxo-5,6-dehydrosuberyl-CoA semialdehyde => 3-Oxo-5,6-dehydrosuberyl-CoA. 3-Oxo-5,6-dehydrosuberyl-CoA semialdehyde + NADP+ + H2O <=> 3-Oxo-5,6-dehydrosuberyl-CoA + NADPH + H+ (R09820, EC 1.2.1.91). Catalysed by oxepin-CoA hydrolase / 3-oxo-5,6-dehydrosuberyl-CoA semialdehyde dehydrogenase: paaZ.
(6) 3-Oxo-5,6-dehydrosuberyl-CoA => 5-Carboxy-2-pentenoyl-CoA. 3-Oxo-5,6-dehydrosuberyl-CoA + CoA <=> 5-Carboxy-2-pentenoyl-CoA + Acetyl-CoA (R09839, EC 2.3.1.223). Catalysed by 2-(1,2-epoxy-1,2-dihydrophenyl)acetyl-CoA isomerase: paaG.
(7) 5-Carboxy-2-pentenoyl-CoA => (3S)-3-Hydroxyadipyl-CoA. 5-Carboxy-2-pentenoyl-CoA + H2O <=> (3S)-3-Hydroxyadipyl-CoA (R06942, EC 4.2.1.17). Catalysed by enoyl-CoA hydratase: paaG (AMES_0540), paaG (AMES_1603).
(8) (3S)-3-Hydroxyadipyl-CoA => 3-Oxoadipyl-CoA. (3S)-3-Hydroxyadipyl-CoA + NAD+ <=> 3-Oxoadipyl-CoA + NADH + H+ (R06941, EC 1.1.1.157). Catalysed by 3-hydroxybutyryl-CoA dehydrogenase: paaH (AMES_4012), paaH (AMES_4706), paaH (AMES_7628), paaH (AMES_8802), paaH (AMES_8889), paaH (AMES_7170).
(9) 3-Oxoadipyl-CoA => Succinyl-CoA. Reaction R00829. No gene is listed for this step.

## Further reactions
- 3-(2,3-Dihydroxyphenyl)propanoate => 2-Hydroxy-6-oxonona-2,4-diene-1,9-dioate. 3-(2,3-Dihydroxyphenyl)propanoate + Oxygen <=> 2-Hydroxy-6-oxonona-2,4-diene-1,9-dioate (R04376, EC 1.13.11.16). Catalysed by 2,3-dihydroxyphenylpropionate 1,2-dioxygenase: mhpB.
- 2-Hydroxy-6-oxonona-2,4-diene-1,9-dioate => Succinate + 2-Hydroxy-2,4-pentadienoate. 2-Hydroxy-2,4-pentadienoate + Succinate <=> 2-Hydroxy-6-oxonona-2,4-diene-1,9-dioate + H2O (R02603, EC 3.7.1.14). Catalysed by 2-hydroxy-6-oxonona-2,4-dienedioate hydrolase: mhpC.
- 3-(3-Hydroxyphenyl)propanoic acid => 3-(2,3-Dihydroxyphenyl)propanoate. 3-(3-Hydroxyphenyl)propanoic acid + Oxygen + NADH + H+ <=> 3-(2,3-Dihydroxyphenyl)propanoate + H2O + NAD+ (R06786, EC 1.14.13.127). Catalysed by 3-(3-hydroxy-phenyl)propionate hydroxylase: mhpA.
- Phenylpropanoate => cis-3-(Carboxy-ethyl)-3,5-cyclo-hexadiene-1,2-diol. Phenylpropanoate + Oxygen + NADH + H+ <=> cis-3-(Carboxy-ethyl)-3,5-cyclo-hexadiene-1,2-diol + NAD+ (R06782, EC 1.14.12.19). Catalysed by 3-phenylpropionate/trans-cinnamate dioxygenase ferredoxin reductase component: AMES_4329, hcaD, AMES_1817; 3-phenylpropionate/trans-cinnamate dioxygenase ferredoxin component: hcaC.
- Phenylacetyl-CoA => Phenylacetic acid. Phenylacetyl-CoA + H2O <=> Phenylacetic acid + CoA (R09840, EC 3.1.2.-). Catalysed by acyl-CoA thioesterase: paaI (AMES_1552).
- Phenylpyruvate <=> L-Phenylalanine. L-Phenylalanine + 2-Oxoglutarate <=> Phenylpyruvate + L-Glutamate (R00694, EC 2.6.1.9). Catalysed by histidinol-phosphate aminotransferase: hisC (AMES_0267), hisC (AMES_2228), hisC (AMES_6943).
- Phenylpyruvate => 2-Hydroxyphenylacetate. Phenylpyruvate + Oxygen <=> 2-Hydroxyphenylacetate + CO2 (R01372, EC 1.13.11.27). Catalysed by 4-hydroxyphenylpyruvate dioxygenase: AMES_7973.
- 2-Phenylacetamide => Phenylacetic acid. 2-Phenylacetamide + H2O <=> Phenylacetic acid + Ammonia (R02540, EC 3.5.1.4). Catalysed by amidase: amiE (AMES_5753), amiE (AMES_7262), amiE (AMES_0410), amiE (AMES_1214), AMES_4175.
- L-Phenylalanine => 2-Phenylacetamide. L-Phenylalanine + Oxygen <=> 2-Phenylacetamide + CO2 (R00698, EC 1.11.1.21). Catalysed by catalase-peroxidase: katG (AMES_4057).
- Phenethylamine <=> Phenylacetaldehyde. Phenethylamine + Oxygen + H2O <=> Phenylacetaldehyde + Ammonia + Hydrogen peroxide (R02613, EC 1.4.3.4). Catalysed by monoamine oxidase: AMES_3442.
- Phenylethyl alcohol <=> Phenylacetaldehyde. Phenylethyl alcohol + NAD+ <=> Phenylacetaldehyde + NADH + H+ (R02611, EC 1.1.1.90). Catalysed by aryl-alcohol dehydrogenase: AMES_3235.

## Modules complete in this genome
- Trans-cinnamate degradation, trans-cinnamate => acetyl-CoA (M00545)
